Organism: Candidatus Competibacteraceae bacterium, genome GCA_016699715.1 (Gammaproteobacteria); 9 of 18 orthologous groups of one pathway present.

- GlpA, Glycerol-3-phosphate dehydrogenase (COG0578; EC 1.1.5.3): IPM89_10645 (QQS55879.1, 396 aa)
- GpsA, Glycerol-3-phosphate dehydrogenase (COG0240; EC 1.1.1.94): IPM89_01930 (QQS54641.1, 335 aa)
- Dxr, 1-deoxy-D-xylulose 5-phosphate reductoisomerase (COG0743; EC 1.1.1.267): IPM89_07140 (QQS55549.1, 399 aa)
- IspA, Geranylgeranyl pyrophosphate synthase (COG0142; EC 2.5.1.10): IPM89_01785 (QQS55738.1, 298 aa), IPM89_14820 (QQS54078.1, 322 aa)
- IspD, 2-C-methyl-D-erythritol 4-phosphate cytidylyltransferase (COG1211; EC 2.7.7.60): IPM89_12410 (QQS55908.1, 399 aa)
- IspE, 4-diphosphocytidyl-2-C-methyl-D-erythritol 2-phosphate synthase (COG1947; EC 2.7.1.148): IPM89_10850 (QQS53388.1, 290 aa)
- IspF, 2-C-methyl-D-erythritol 2,4-cyclodiphosphate synthase (COG0245; EC 4.6.1.12): IPM89_12410 (QQS55908.1, 399 aa)
- IspG, 4-hydroxy-3-methylbut-2-enyl diphosphate synthase IspG/GcpE (COG0821; EC 1.17.7.1;EC 1.17.7.3): IPM89_09095 (QQS53081.1, 415 aa)
- IspH, 4-Hydroxy-3-methylbut-2-enyl diphosphate reductase IspH (COG0761; EC 1.17.7.4): IPM89_09690 (QQS53185.1, 312 aa)
Not found in this genome: DAK1 (COG2376), GldA (COG0371), PksG (COG3425), HMG1 (COG1257), ERG12 (COG1577), ERG8 (COG3890), MVD1 (COG3407), Idi (COG1443), LldD (COG1304)

Pathway or system: Isoprenoid biosynthesis.
